Histidine metabolism in Thalassobius aestuarii DSM 15283
Subsystem of EMBL GEMs Thalassobius aestuarii DSM 15283, a genome-scale metabolic model of Thalassobius aestuarii DSM 15283. It holds 16 reactions and 19 genes.
The model file names no subsystems; reactions are grouped by the subsystem or pathway that their identifiers have in BiGG, VMH, KEGG or MetaCyc, so a group may be only a fragment of its pathway.

reaction | equation | compartment | EC | gene rule | PMID
Allantoate amidinohydrolase  reversible | Allantoate + H2O ⇌ (-)-Ureidoglycolate + Urea | cytosol | 3.5.3.4 | WP_093095956.1 | -
Phosphoribosylpyrophosphate synthetase | ATP + Alpha-D-Ribose 5-phosphate ⇌ AMP + H+ + 5-Phospho-alpha-D-ribose 1-diphosphate | cytosol | 2.7.6.1 | WP_093090398.1 | -
ATP phosphoribosyltransferase | ATP + 5-Phospho-alpha-D-ribose 1-diphosphate → Diphosphate + 1-(5-Phosphoribosyl)-ATP | cytosol | 2.4.2.17 | WP_093091018.1 | -
Phosphoribosyl-ATP pyrophosphatase | H2O + 1-(5-Phosphoribosyl)-ATP → H+ + Diphosphate + 1-(5-Phosphoribosyl)-AMP | cytosol | 3.6.1.31 | WP_093094054.1 or WP_093094821.1 | -
Phosphoribosyl-AMP cyclohydrolase | H2O + 1-(5-Phosphoribosyl)-AMP → 1-(5-Phosphoribosyl)-5-[(5-phosphoribosylamino)methylideneamino]imidazole-4-carboxamide | cytosol | 3.5.4.19 | WP_093094054.1 or WP_093094821.1 | -
1-(5-phosphoribosyl)-5-[(5-phosphoribosylamino)methylideneamino)imidazole-4-carboxamide isomerase | 1-(5-Phosphoribosyl)-5-[(5-phosphoribosylamino)methylideneamino]imidazole-4-carboxamide ⇌ 5-[(5-phospho-1-deoxyribulos-1-ylamino)methylideneamino]-1-(5-phosphoribosyl)imidazole-4-carboxamide | cytosol | 5.3.1.16 | WP_093094440.1 or WP_093094818.1 | -
Imidazole-glycerol-3-phosphate synthase | L-Glutamine + 5-[(5-phospho-1-deoxyribulos-1-ylamino)methylideneamino]-1-(5-phosphoribosyl)imidazole-4-carboxamide → 5-Amino-1-(5-Phospho-D-ribosyl)imidazole-4-carboxamide + D-erythro-1-(Imidazol-4-yl)glycerol 3-phosphate + L-Glutamate + H+ | cytosol | 4.1.3.- | WP_093094814.1 and WP_093094820.1 | -
Imidazoleglycerol-phosphate dehydratase | D-erythro-1-(Imidazol-4-yl)glycerol 3-phosphate → H2O + 3-(Imidazol-4-yl)-2-oxopropyl phosphate | cytosol | 4.2.1.19 | WP_093094813.1 | -
Histidinol-phosphate transaminase | L-Glutamate + 3-(Imidazol-4-yl)-2-oxopropyl phosphate → 2-Oxoglutarate + L-Histidinol phosphate | cytosol | 2.6.1.9 | WP_093090427.1 or WP_093090811.1 | -
Histidinol-phosphatase | H2O + L-Histidinol phosphate → L-Histidinol + Phosphate | cytosol | 3.1.3.15 | WP_093093252.1 | -
Histidinol dehydrogenase | H2O + L-Histidinol + 2 Nicotinamide adenine dinucleotide → 3 H+ + L-Histidine + 2 Nicotinamide adenine dinucleotide - reduced | cytosol | 1.1.1.23 | WP_093091431.1 | -
Histidase r | L-Histidine → Ammonium + Urocanate | cytosol | 4.3.1.3 | WP_093096126.1 | -
Urocanase | H2O + Urocanate → 4-Imidazolone-5-propanoate | cytosol | 4.2.1.49 | WP_093096119.1 | -
Imidazolonepropionase | H2O + 4-Imidazolone-5-propanoate → H+ + N-Formimidoyl-L-glutamate | cytosol | 3.5.2.7 | WP_093096130.1 | -
FORGLUIH | 2 H+ + H2O + N-Formimidoyl-L-glutamate → Ammonia + N-Formyl-L-glutamate | cytosol | 3.5.3.13 | WP_093096133.1 | -
N-Formyl-L-glutamate amidohydrolase | H2O + N-Formyl-L-glutamate → Formate + L-Glutamate + 2 H+ | cytosol | 3.5.1.68 | WP_093096122.1 | -